# Carbon fixation pathways in prokaryotes - Pseudomonas tremae
KEGG pathway ptre00720
Organism: Pseudomonas tremae (Prokaryotes > Bacteria > other Gammaproteobacteria > Pseudomonas)
Genes are placed on KEGG's reference pathway by orthology. The organism may not use every step.
Only part of this genome's gene assignments is listed here.
Class: Metabolism > Energy metabolism

Carbon fixation is an important pathway for autotrophs living in various environments. Plants and cyanobacteria fix CO2 as organic compounds using solar energy mainly by the reductive pentose phosphate cycle (also called Calvin cycle, Calvin-Benson cycle, or Calvin-Benson-Bassham cycle). There are, at least, five additional carbon fixation pathways known to exist in autotrophic bacteria and archaea, which differ in reducing compounds, energy source, and oxygen sensitivity of enzymes. (i) The reductive citric acid cycle (Arnon-Buchanan cycle) is found in microaerophiles and anaerobes, such as green sulfur bacteria. In one complete turn of this cycle, four molecules of CO2 are fixed by the enzymes that are sensitive to oxygen, resulting in the production of one molecule of oxaloacetate, which is itself an intermediate of the cycle. (ii) The reductive acetyl-CoA pathway (Wood-Ljungdahl pathway) is found in strictly anaerobic bacteria and archaea (Proteobacteria, Planctomycetes, Spirochaetes, and Euryarchaeota), some of which are methane-forming. A bifunctional enzyme, carbon monoxide dehydrogenase/acetyl-CoA synthase, catalyzes the reactions from CO2 to CO and from CO2 to a methyl group, and then to generate acetyl-CoA. (iii) The 3-hydroxypropionate bicycle is found in some green non-sulphur bacteria of the family Chloroflexaceae. In one complete turn of this bicycle, three molecules of bicarbonate are converted into one molecule of pyruvate. In addition, this bicycle provides the secondary benefit of useful intermediates for biosynthesis: acetyl-CoA, glyoxylate, and succinyl-CoA. (iv) The hydroxypropionate-hydroxybutyrate cycle is found in aerobic Crenarchaeota, Acidianus, Metallosphaera, and Sulfolobales. Some of the intermediates and the carboxylation reactions are the same as in the 3-hydroxypropionate bicycle. One complete turn of this cycle generates two molecules of acetyl-CoA, one of which is reutilized in the the cycle and the other is removed for cell material biosynthesis. (v) The dicarboxylate-hydroxybutyrate cycle was named after its intermediates: succinate (a kind of dicarboxylate) and hydroxybutyrate. This cycle has been found only in Ignicoccus hospitals, a strictly anaerobic hyperthermophilic archaea. Recent genome study suggests that this cycle may exist in Desulfurococcales (to which Ignicoccus belongs) and Thermoproteales (a taxon close to the origin of archaea). The first half of the cycle, from acetyl-CoA to succinate-CoA, corresponds to the reductive citric acid cycle and the latter half of the cycle, from succinate-CoA to two molecules of acetyl-CoA, corresponds to the hydroxypropionate-hydroxybutyrate cycle.

Reactions:
- Acetyl-CoA => Malonyl-CoA. ATP + Acetyl-CoA + HCO3- <=> ADP + Orthophosphate + Malonyl-CoA (R00742, EC 6.4.1.2). Catalysed by acetyl-CoA carboxylase, biotin carboxylase subunit: accC (I9H09_20915); acetyl-CoA carboxylase carboxyl transferase subunit alpha: I9H09_06675.
- Succinate <=> Fumarate. Quinone + Succinate <=> Hydroquinone + Fumarate (R02164, EC 1.3.5.1). Catalysed by succinate dehydrogenase cytochrome b subunit: sdhC (I9H09_15620); succinate dehydrogenase membrane anchor subunit: sdhD (I9H09_15615).
- Acetoacetyl-CoA => Acetyl-CoA. 2 Acetyl-CoA <=> CoA + Acetoacetyl-CoA (R00238, EC 2.3.1.9). Catalysed by acetyl-CoA C-acetyltransferase: I9H09_03945.
- Pyruvate => Phosphoenolpyruvate. ATP + Pyruvate + H2O <=> AMP + Phosphoenolpyruvate + Orthophosphate (R00199, EC 2.7.9.2). Catalysed by pyruvate, water dikinase: ppsA (I9H09_15195).
- Phosphoenolpyruvate => Oxaloacetate. Orthophosphate + Oxaloacetate <=> H2O + Phosphoenolpyruvate + CO2 (R00345, EC 4.1.1.31). Catalysed by phosphoenolpyruvate carboxylase: ppc (I9H09_06470).
- Pyruvate => Oxaloacetate. ATP + Pyruvate + HCO3- <=> ADP + Orthophosphate + Oxaloacetate (R00344, EC 6.4.1.1). Catalysed by pyruvate carboxylase subunit B: oadA (I9H09_00555).
- Succinate => Succinyl-CoA. ATP + Succinate + CoA <=> ADP + Orthophosphate + Succinyl-CoA (R00405, EC 6.2.1.5). Catalysed by succinyl-CoA synthetase alpha subunit: sucD (I9H09_15580); succinyl-CoA synthetase beta subunit: sucC (I9H09_15585).
- Isocitrate => cis-Aconitate. Isocitrate <=> cis-Aconitate + H2O (R01900, EC 4.2.1.3). Catalysed by aconitate hydratase 2 / 2-methylisocitrate dehydratase: acnB (I9H09_09180); aconitate hydratase A / 2-methylisocitrate dehydratase: acnA (I9H09_08910).
- cis-Aconitate => Citrate. Citrate <=> cis-Aconitate + H2O (R01325, EC 4.2.1.3). Catalysed by aconitate hydratase 2 / 2-methylisocitrate dehydratase: acnB; aconitate hydratase A / 2-methylisocitrate dehydratase: acnA.
- 10-Formyltetrahydrofolate => 5,10-Methenyltetrahydrofolate. 5,10-Methenyltetrahydrofolate + H2O <=> 10-Formyltetrahydrofolate + H+ (R01655, EC 3.5.4.9). Catalysed by methylenetetrahydrofolate dehydrogenase (NADP+) / methenyltetrahydrofolate cyclohydrolase: folD (I9H09_09265).
- 5,10-Methenyltetrahydrofolate => 5,10-Methylenetetrahydrofolate. 5,10-Methylenetetrahydrofolate + NADP+ <=> 5,10-Methenyltetrahydrofolate + NADPH (R01220, EC 1.5.1.5). Catalysed by methylenetetrahydrofolate dehydrogenase (NADP+) / methenyltetrahydrofolate cyclohydrolase: folD.
- 5,10-Methylenetetrahydrofolate => 5-Methyltetrahydrofolate. 5-Methyltetrahydrofolate + NAD+ <=> 5,10-Methylenetetrahydrofolate + NADH + H+ (R07168, EC 1.5.1.54). Catalysed by methylenetetrahydrofolate reductase (NADH): metF (I9H09_21945).
- Acetyl-CoA <=> Acetyl phosphate. Acetyl-CoA + Orthophosphate <=> CoA + Acetyl phosphate (R00230, EC 2.3.1.8). Catalysed by phosphate acetyltransferase: pta (I9H09_04775).
- Acetate => Acetyl-CoA. ATP + Acetate + CoA <=> AMP + Diphosphate + Acetyl-CoA (R00235, EC 6.2.1.1). Catalysed by acetyl-CoA synthetase: acs (I9H09_08030).
